Clusters of the STRING functional association network
Organism: Solanum tuberosum

Diterpenoid biosynthesis, and Cytokinin dehydrogenase activity: GA2ox1, M0ZG05_SOLTU, M0ZH91_SOLTU, M0ZM83_SOLTU, M0ZNP1_SOLTU, M0ZPN3_SOLTU, M0ZPX6_SOLTU, M0ZQ93_SOLTU, CKX4, GA3ox2, CKX3, M1ADR8_SOLTU, M1AI41_SOLTU, M1AQB8_SOLTU, M1ASI2_SOLTU, M1AUB5_SOLTU, M1AX96_SOLTU, M1AYM8_SOLTU, M1B033_SOLTU, M1B8T0_SOLTU, M1BCZ3_SOLTU, GA3ox1, M1BHP8_SOLTU, M1BN44_SOLTU, M1BU10_SOLTU, M1BWS3_SOLTU, M1BWZ5_SOLTU, M1BZZ6_SOLTU, M1C199_SOLTU, M1C4G2_SOLTU, Ent3, Ga20ox1, M1C8Z3_SOLTU, M1CIQ9_SOLTU, M1CJI9_SOLTU, M1CJY2_SOLTU, M1CLF3_SOLTU, M1CLH4_SOLTU, M1CN46_SOLTU, M1CN48_SOLTU, Ga20ox2, M1CU41_SOLTU, M1CXB5_SOLTU, M1D3J3_SOLTU, CKX5, M1D3U0_SOLTU, M1D4V0_SOLTU, M1DB24_SOLTU, M1DK32_SOLTU, M1DKA9_SOLTU
Diterpenoid biosynthesis: M0ZG05_SOLTU, M0ZNP1_SOLTU, M0ZPN3_SOLTU, CKX4, GA3ox2, CKX3, M1AI41_SOLTU, M1ASI2_SOLTU, M1AUB5_SOLTU, M1AYM8_SOLTU, M1B033_SOLTU, M1B8T0_SOLTU, GA3ox1, M1BN44_SOLTU, M1BU10_SOLTU, M1BWZ5_SOLTU, M1BZZ6_SOLTU, M1C4G2_SOLTU, Ga20ox1, M1C8Z3_SOLTU, M1CIQ9_SOLTU, M1CJI9_SOLTU, M1CJY2_SOLTU, M1CLH4_SOLTU, M1CN46_SOLTU, M1CN48_SOLTU, Ga20ox2, M1CU41_SOLTU, CKX5, M1DB24_SOLTU, M1DK32_SOLTU, M1DKA9_SOLTU
Mixed, incl. Gibberellin 2-beta-dioxygenase activity, and IPP transferase: M0ZPN3_SOLTU, CKX4, M1AI41_SOLTU, M1ASI2_SOLTU, M1AYM8_SOLTU, M1B033_SOLTU, M1B8T0_SOLTU, GA3ox1, M1BN44_SOLTU, M1BWZ5_SOLTU, M1C4G2_SOLTU, M1CIQ9_SOLTU, M1CJI9_SOLTU, M1CN48_SOLTU, M1CU41_SOLTU, CKX5, M1DB24_SOLTU
Gibberellin 2-beta-dioxygenase activity, and IPP transferase: M0ZPN3_SOLTU, CKX4, M1AI41_SOLTU, M1B8T0_SOLTU, GA3ox1, M1BN44_SOLTU, M1CIQ9_SOLTU, M1CJI9_SOLTU, M1CN48_SOLTU, M1CU41_SOLTU, M1DB24_SOLTU
IPP transferase, and C-20 gibberellin 2-beta-dioxygenase activity: M0ZPN3_SOLTU, M1B8T0_SOLTU, M1CIQ9_SOLTU, M1CN48_SOLTU, M1CU41_SOLTU
Diterpenoid biosynthesis: M0ZG05_SOLTU, M0ZNP1_SOLTU, GA3ox2, M1AUB5_SOLTU, M1BU10_SOLTU, M1BZZ6_SOLTU, Ga20ox1, M1C8Z3_SOLTU, M1CJY2_SOLTU, M1CLH4_SOLTU, Ga20ox2, M1DK32_SOLTU, M1DKA9_SOLTU
Ent-kaurene oxidase activity, and Diterpenoid biosynthesis: M1AUB5_SOLTU, M1BZZ6_SOLTU, M1C8Z3_SOLTU, Ga20ox2, M1DK32_SOLTU
Ent-kaurenoate oxidase activity, and Diterpenoid biosynthesis: M0ZG05_SOLTU, M0ZNP1_SOLTU, M1BU10_SOLTU, Ga20ox1, M1CJY2_SOLTU, M1DKA9_SOLTU
Regulator of chromosome condensation (RCC1) repeat, and Cytokinin dehydrogenase activity: M0ZH91_SOLTU, M0ZM83_SOLTU, M0ZPX6_SOLTU, M0ZQ93_SOLTU, M1AQB8_SOLTU, M1AX96_SOLTU, M1BCZ3_SOLTU, M1BHP8_SOLTU, M1BWS3_SOLTU, M1C199_SOLTU, Ent3, M1CLF3_SOLTU, M1CXB5_SOLTU, M1D3J3_SOLTU, M1D3U0_SOLTU, M1D4V0_SOLTU
Regulator of chromosome condensation (RCC1) repeat, and Cytokinin dehydrogenase activity: M0ZH91_SOLTU, M0ZM83_SOLTU, M0ZPX6_SOLTU, M0ZQ93_SOLTU, M1AQB8_SOLTU, M1AX96_SOLTU, M1BWS3_SOLTU, M1C199_SOLTU, Ent3, M1CXB5_SOLTU, M1D3U0_SOLTU
Mixed, incl. Cytokinin dehydrogenase activity, and Nucleoside transporter: M0ZH91_SOLTU, M0ZM83_SOLTU, M0ZPX6_SOLTU, M0ZQ93_SOLTU, M1C199_SOLTU, M1D3U0_SOLTU
Oxygen oxidoreductase covalent FAD-binding site, and Berberine/berberine-like: M0ZHH7_SOLTU, M1BW85_SOLTU, M1BWK0_SOLTU, M1C185_SOLTU, M1C1G9_SOLTU
Mixed, incl. Coumarin metabolic process, and Response to oomycetes: M0ZJX3_SOLTU, M0ZM25_SOLTU, M0ZNK8_SOLTU, M0ZNL6_SOLTU, M0ZSU2_SOLTU, M0ZSY8_SOLTU, M0ZWJ6_SOLTU, M0ZWZ9_SOLTU, M1A518_SOLTU, M1AG38_SOLTU, M1AHD0_SOLTU, M1AHS7_SOLTU, M1AHT1_SOLTU, M1AJ88_SOLTU, M1ALX6_SOLTU, M1ASP3_SOLTU, M1AU14_SOLTU, M1AVQ7_SOLTU, M1AXT7_SOLTU, M1B2A7_SOLTU, M1BCB5_SOLTU, M1BG51_SOLTU, M1BG60_SOLTU, M1BG63_SOLTU, M1BG64_SOLTU, M1BG65_SOLTU, M1BG66_SOLTU, M1BG70_SOLTU, M1BG71_SOLTU, M1BG75_SOLTU, M1BG76_SOLTU, M1BJ78_SOLTU, M1BKT2_SOLTU, M1BV08_SOLTU, M1BYX1_SOLTU, M1BYX5_SOLTU, M1BYX6_SOLTU, M1C3L8_SOLTU, M1C7E9_SOLTU, M1C7K1_SOLTU, M1C8D7_SOLTU, M1CB11_SOLTU, M1CBL2_SOLTU, M1CD50_SOLTU, M1CDY7_SOLTU, M1CI55_SOLTU, M1CMG4_SOLTU, M1CT66_SOLTU, M1CT67_SOLTU, M1D1E1_SOLTU, M1D1E3_SOLTU, M1D1E5_SOLTU, M1DG11_SOLTU, M1DHE7_SOLTU, M1DI44_SOLTU, M1DK69_SOLTU
Mixed, incl. Coumarin metabolic process, and Response to oomycetes: M0ZJX3_SOLTU, M0ZM25_SOLTU, M0ZNK8_SOLTU, M0ZNL6_SOLTU, M0ZWJ6_SOLTU, M0ZWZ9_SOLTU, M1A518_SOLTU, M1AG38_SOLTU, M1AHD0_SOLTU, M1AHS7_SOLTU, M1AHT1_SOLTU, M1AJ88_SOLTU, M1ALX6_SOLTU, M1ASP3_SOLTU, M1AU14_SOLTU, M1AVQ7_SOLTU, M1AXT7_SOLTU, M1B2A7_SOLTU, M1BCB5_SOLTU, M1BG51_SOLTU, M1BG60_SOLTU, M1BG63_SOLTU, M1BG64_SOLTU, M1BG65_SOLTU, M1BG66_SOLTU, M1BG70_SOLTU, M1BG71_SOLTU, M1BG75_SOLTU, M1BG76_SOLTU, M1BJ78_SOLTU, M1BKT2_SOLTU, M1BV08_SOLTU, M1BYX1_SOLTU, M1BYX5_SOLTU, M1C3L8_SOLTU, M1C7E9_SOLTU, M1C7K1_SOLTU, M1C8D7_SOLTU, M1CB11_SOLTU, M1CD50_SOLTU, M1CDY7_SOLTU, M1CI55_SOLTU, M1CT66_SOLTU, M1CT67_SOLTU, M1D1E1_SOLTU, M1D1E3_SOLTU, M1D1E5_SOLTU, M1DG11_SOLTU, M1DHE7_SOLTU, M1DI44_SOLTU, M1DK69_SOLTU
Mixed, incl. Coumarin metabolic process, and beta-N-acetylglucosaminylglycopeptide beta-1,4-galactosyltransferase activity: M0ZJX3_SOLTU, M0ZM25_SOLTU, M0ZNK8_SOLTU, M0ZNL6_SOLTU, M0ZWZ9_SOLTU, M1AG38_SOLTU, M1AHD0_SOLTU, M1AJ88_SOLTU, M1ALX6_SOLTU, M1ASP3_SOLTU, M1AU14_SOLTU, M1AVQ7_SOLTU, M1B2A7_SOLTU, M1BCB5_SOLTU, M1BG51_SOLTU, M1BG60_SOLTU, M1BG64_SOLTU, M1BG65_SOLTU, M1BG66_SOLTU, M1BG70_SOLTU, M1BG71_SOLTU, M1BG75_SOLTU, M1BG76_SOLTU, M1BJ78_SOLTU, M1BKT2_SOLTU, M1BYX1_SOLTU, M1BYX5_SOLTU, M1C3L8_SOLTU, M1C7E9_SOLTU, M1C7K1_SOLTU, M1C8D7_SOLTU, M1CB11_SOLTU, M1CD50_SOLTU, M1CDY7_SOLTU, M1CI55_SOLTU, M1CT66_SOLTU, M1CT67_SOLTU, M1D1E1_SOLTU, M1D1E3_SOLTU, M1D1E5_SOLTU, M1DG11_SOLTU, M1DHE7_SOLTU, M1DI44_SOLTU, M1DK69_SOLTU
Mixed, incl. Coumarin metabolic process, and Response to oomycetes: M0ZM25_SOLTU, M0ZNK8_SOLTU, M0ZNL6_SOLTU, M0ZWZ9_SOLTU, M1AG38_SOLTU, M1AHD0_SOLTU, M1AJ88_SOLTU, M1AU14_SOLTU, M1AVQ7_SOLTU, M1BCB5_SOLTU, M1BG51_SOLTU, M1BG60_SOLTU, M1BG64_SOLTU, M1BG66_SOLTU, M1BJ78_SOLTU, M1BKT2_SOLTU, M1BYX5_SOLTU, M1C3L8_SOLTU, M1C7E9_SOLTU, M1C7K1_SOLTU, M1C8D7_SOLTU, M1CB11_SOLTU, M1CD50_SOLTU, M1CDY7_SOLTU, M1CI55_SOLTU, M1D1E1_SOLTU, M1D1E3_SOLTU, M1D1E5_SOLTU, M1DG11_SOLTU, M1DHE7_SOLTU, M1DI44_SOLTU, M1DK69_SOLTU
Mixed, incl. Glutathione S-transferase, C-terminal, and Response to oomycetes: M0ZNK8_SOLTU, M0ZNL6_SOLTU, M0ZWZ9_SOLTU, M1AG38_SOLTU, M1AJ88_SOLTU, M1AU14_SOLTU, M1BG51_SOLTU, M1BG66_SOLTU, M1BJ78_SOLTU, M1BKT2_SOLTU, M1C7E9_SOLTU, M1C7K1_SOLTU, M1C8D7_SOLTU, M1CB11_SOLTU, M1CD50_SOLTU, M1CI55_SOLTU, M1D1E1_SOLTU, M1D1E3_SOLTU
Mixed, incl. Glutathione S-transferase, C-terminal domain, and L10-interacting MYB domain-containing protein: M0ZNK8_SOLTU, M0ZNL6_SOLTU, M0ZWZ9_SOLTU, M1AJ88_SOLTU, M1AU14_SOLTU, M1BJ78_SOLTU, M1BKT2_SOLTU, M1C7E9_SOLTU, M1C7K1_SOLTU, M1C8D7_SOLTU, M1CB11_SOLTU, M1CD50_SOLTU, M1CI55_SOLTU
Mixed, incl. Glutathione S-transferase, C-terminal domain, and Coumarin biosynthetic process: M0ZNL6_SOLTU, M1AU14_SOLTU, M1C8D7_SOLTU, M1CB11_SOLTU, M1CD50_SOLTU, M1CI55_SOLTU
CCAAT/enhancer-binding protein C/EBP, and Seed dormancy control: M1A2U1_SOLTU, M1A6N8_SOLTU, M1ATB6_SOLTU, M1AVA6_SOLTU, M1C6K4_SOLTU
Mixed, incl. Coumarin metabolic process, and ABC transporters: M0ZM25_SOLTU, M1AHD0_SOLTU, M1AVQ7_SOLTU, M1BCB5_SOLTU, M1BG60_SOLTU, M1BG64_SOLTU, M1C3L8_SOLTU, M1CDY7_SOLTU, M1DG11_SOLTU, M1DHE7_SOLTU, M1DI44_SOLTU, M1DK69_SOLTU
Coumarin metabolic process, and UDP-glucoronosyl and UDP-glucosyl transferase: M1AHD0_SOLTU, M1BG60_SOLTU, M1BG64_SOLTU, M1DI44_SOLTU, M1DK69_SOLTU
Mixed, incl. beta-N-acetylglucosaminylglycopeptide beta-1,4-galactosyltransferase activity, and Coumarin biosynthetic process: M0ZJX3_SOLTU, M1ALX6_SOLTU, M1ASP3_SOLTU, M1B2A7_SOLTU, M1BG65_SOLTU, M1BG70_SOLTU, M1BG71_SOLTU, M1BG75_SOLTU, M1BG76_SOLTU, M1BYX1_SOLTU, M1CT66_SOLTU, M1CT67_SOLTU
beta-N-acetylglucosaminylglycopeptide beta-1,4-galactosyltransferase activity, and Coumarin biosynthetic process: M1ALX6_SOLTU, M1ASP3_SOLTU, M1B2A7_SOLTU, M1BG75_SOLTU, M1BG76_SOLTU, M1CT66_SOLTU, M1CT67_SOLTU
Coumarin biosynthetic process, and Transcription factor RADIALIS-like: M0ZWJ6_SOLTU, M1A518_SOLTU, M1AHS7_SOLTU, M1AHT1_SOLTU, M1BV08_SOLTU
Ribonuclease T2-like, and Polysaccharide biosynthesis: M0ZSU2_SOLTU, M0ZSY8_SOLTU, M1BYX6_SOLTU, M1CBL2_SOLTU, M1CMG4_SOLTU
Mixed, incl. Protein of unknown function DUF2045, and Inorganic phosphate transmembrane transporter activity: PT5, M1A1F3_SOLTU, M1AUM2_SOLTU, M1B857_SOLTU, PATT5_SOLTU
Mixed, incl. Myrcene synthase activity, and SH2 domain superfamily: M0ZG95_SOLTU, M0ZG97_SOLTU, M0ZX37_SOLTU, M0ZZH3_SOLTU, M1A8P5_SOLTU, M1AAA9_SOLTU, M1AUP7_SOLTU, M1AUR3_SOLTU, M1AWR0_SOLTU, M1B0L8_SOLTU, M1BBX6_SOLTU, M1BR24_SOLTU, M1BR35_SOLTU, M1BSC7_SOLTU, M1BVP4_SOLTU, M1BW96_SOLTU, M1C9H5_SOLTU, M1CJ47_SOLTU, M1CLY5_SOLTU, M1CV72_SOLTU
Mostly uncharacterized, incl. SH2 domain superfamily, and Chalcone isomerase like: M0ZG95_SOLTU, M0ZG97_SOLTU, M0ZX37_SOLTU, M0ZZH3_SOLTU, M1AAA9_SOLTU, M1AWR0_SOLTU, M1BBX6_SOLTU, M1BSC7_SOLTU, M1CJ47_SOLTU, M1CLY5_SOLTU, M1CV72_SOLTU
Chalcone isomerase like, and Gibberellin biosynthetic process: M0ZG95_SOLTU, M0ZG97_SOLTU, M0ZX37_SOLTU, M1BSC7_SOLTU, M1CLY5_SOLTU
Myrcene synthase activity: M1A8P5_SOLTU, M1AUR3_SOLTU, M1B0L8_SOLTU, M1BR24_SOLTU, M1BW96_SOLTU
Mixed, incl. Zf-FLZ domain, and SHI protein family: M0ZNK6_SOLTU, M0ZNM9_SOLTU, M0ZNU0_SOLTU, M0ZRA5_SOLTU, M0ZV22_SOLTU, M0ZW01_SOLTU, M0ZWP4_SOLTU, M1A545_SOLTU, M1A8M8_SOLTU, M1AAC8_SOLTU, M1AG31_SOLTU, M1AIM7_SOLTU, M1AK76_SOLTU, M1ASS3_SOLTU, M1AST1_SOLTU, M1AUB8_SOLTU, M1AW79_SOLTU, M1AZ62_SOLTU, M1B5L8_SOLTU, M1B657_SOLTU, M1B9B5_SOLTU, M1BKY2_SOLTU, M1BQV7_SOLTU, M1C000_SOLTU, M1C225_SOLTU, M1C4C5_SOLTU, M1CCW0_SOLTU, M1CIZ3_SOLTU, M1CIZ4_SOLTU, M1CNU1_SOLTU, M1CNX3_SOLTU, M1CRN7_SOLTU, M1D203_SOLTU, M1D3Q7_SOLTU, M1D5K9_SOLTU, M1D8W4_SOLTU
Mixed, incl. SHI protein family, and BZR family: M0ZNK6_SOLTU, M0ZNM9_SOLTU, M0ZRA5_SOLTU, M0ZW01_SOLTU, M0ZWP4_SOLTU, M1A545_SOLTU, M1AAC8_SOLTU, M1AUB8_SOLTU, M1AW79_SOLTU, M1AZ62_SOLTU, M1B9B5_SOLTU, M1BKY2_SOLTU, M1BQV7_SOLTU, M1C000_SOLTU, M1C225_SOLTU, M1C4C5_SOLTU, M1CCW0_SOLTU, M1CNU1_SOLTU, M1CNX3_SOLTU, M1CRN7_SOLTU, M1D3Q7_SOLTU, M1D8W4_SOLTU
Mixed, incl. SHI protein family, and BZR family: M0ZNK6_SOLTU, M0ZNM9_SOLTU, M0ZRA5_SOLTU, M0ZW01_SOLTU, M0ZWP4_SOLTU, M1A545_SOLTU, M1AAC8_SOLTU, M1AW79_SOLTU, M1AZ62_SOLTU, M1B9B5_SOLTU, M1C225_SOLTU, M1C4C5_SOLTU, M1CCW0_SOLTU, M1CNU1_SOLTU, M1CNX3_SOLTU, M1CRN7_SOLTU, M1D3Q7_SOLTU
Mostly uncharacterized, incl. Colneleate synthase activity, and Cytochrome P450, B-class: M0ZNK6_SOLTU, M0ZNM9_SOLTU, M0ZRA5_SOLTU, M1A545_SOLTU, M1AAC8_SOLTU, M1AW79_SOLTU, M1AZ62_SOLTU, M1C4C5_SOLTU, M1CCW0_SOLTU, M1CNU1_SOLTU, M1D3Q7_SOLTU
Mixed, incl. Colneleate synthase activity, and Cytochrome P450, B-class: M0ZNK6_SOLTU, M0ZNM9_SOLTU, M0ZRA5_SOLTU, M1C4C5_SOLTU, M1CCW0_SOLTU, M1CNU1_SOLTU
Mixed, incl. BZR family, and AMP binding: M1A545_SOLTU, M1AAC8_SOLTU, M1AW79_SOLTU, M1AZ62_SOLTU, M1D3Q7_SOLTU
SHI protein family, and BZR family: M0ZWP4_SOLTU, M1B9B5_SOLTU, M1C225_SOLTU, M1CNX3_SOLTU, M1CRN7_SOLTU
Mixed, incl. Ent-kaurene oxidase activity, and Uncharacterized protein At1g65710-like: M1AUB8_SOLTU, M1BKY2_SOLTU, M1BQV7_SOLTU, M1C000_SOLTU, M1D8W4_SOLTU
Zf-FLZ domain: M1A8M8_SOLTU, M1AG31_SOLTU, M1AIM7_SOLTU, M1AK76_SOLTU, M1ASS3_SOLTU, M1AST1_SOLTU, M1B5L8_SOLTU, M1B657_SOLTU, M1CIZ3_SOLTU, M1CIZ4_SOLTU, M1D5K9_SOLTU
